Organism: Granulicella sibirica. Proteins placed by automatic annotation (unreviewed entries).

Other members. Genes: GRAN_1075 (A0A4Q0T279), GRAN_0511 (A0A4Q0T6J8), GRAN_1076 (A0A4Q0T7T7)

Pathway: trehalose biosynthesis (glycan biosynthesis) in Granulicella sibirica.
